Biotin biosynthesis in Pannonibacter phragmitetus 31801

Genome GCF_001484065.1 (Alphaproteobacteria); 5 of 8 orthologous groups present.

- UbiE, Ubiquinone/menaquinone biosynthesis C-methylase UbiE/MenG (COG2226): APZ00_RS00735 (WP_058897776.1, 221 aa), APZ00_RS03615 (WP_058898075.1, 269 aa), APZ00_RS06250 (WP_058900579.1, 249 aa), APZ00_RS07455 (WP_058898539.1, 210 aa), APZ00_RS07460 (WP_058898540.1, 260 aa), APZ00_RS14205 (WP_058900728.1, 337 aa), APZ00_RS19610 (WP_058899930.1, 269 aa), APZ00_RS22695 (WP_050471198.1, 236 aa)
- CypX, Cytochrome P450 (COG2124; EC 1.14.14.46): APZ00_RS07265 (WP_058898514.1, 419 aa), APZ00_RS12855 (WP_058899164.1, 391 aa), APZ00_RS16600 (WP_050472802.1, 719 aa), APZ00_RS23850 (WP_082676101.1, 452 aa), APZ00_RS24830 (WP_247647934.1, 285 aa), APZ00_RS27205 (WP_247647935.1, 106 aa)
  a C2-C8-saturated long-chain fatty acyl-[ACP] + 2 reduced [flavodoxin] + 3 O2 = 6-carboxyhexanoyl-[ACP] + a fatty aldehyde + 2 oxidized [flavodoxin] + 3 H2O + 3 H(+)
- BioF, 7-keto-8-aminopelargonate synthetase (COG0156; EC 2.3.1.47): APZ00_RS21405 (WP_058900872.1, 405 aa)
  6-carboxyhexanoyl-[ACP] + L-alanine + H(+) = (8S)-8-amino-7-oxononanoate + holo-[ACP] + CO2
- BioA, Adenosylmethionine-8-amino-7-oxononanoate aminotransferase (COG0161; EC 2.6.1.62): APZ00_RS01780 (WP_058897901.1, 465 aa), APZ00_RS12440 (WP_050474799.1, 458 aa), APZ00_RS17820 (WP_058900801.1, 456 aa), APZ00_RS18230 (WP_058899767.1, 444 aa)
  (8S)-8-amino-7-oxononanoate + S-adenosyl-L-methionine = S-adenosyl-4-methylsulfanyl-2-oxobutanoate + (7R,8S)-7,8-diammoniononanoate
- BirA2, Biotin-protein ligase (COG0340; EC 6.3.4.15): APZ00_RS17570 (WP_082205961.1, 254 aa)
  biotin + L-lysyl-[protein] + ATP = N(6)-biotinyl-L-lysyl-[protein] + AMP + diphosphate + H(+)
Not found in this genome: BioW (COG1424), BioD (COG0132), BioB (COG0502)
